A KEGG organism pathway
Organism: Etheostoma cragini (Arkansas darter) (Eukaryotes > Animals > Fishes > other Teleostei)
Genes are placed on KEGG's reference pathway by orthology. The organism may not use every step.

Reaction sequence 1
Step 1: L-Tryptophan => L-Formylkynurenine. L-Tryptophan + Oxygen <=> L-Formylkynurenine (R00678, EC 1.13.11.11, 1.13.11.52). Catalysed by tryptophan 2,3-dioxygenase: tdo2a (117951735); indoleamine 2,3-dioxygenase: ido1 (117944249), 117960787.
Step 2: L-Formylkynurenine => L-Kynurenine. L-Formylkynurenine + H2O <=> Formate + L-Kynurenine (R01959, EC 3.5.1.9). Catalysed by arylformamidase: afmid (117936676).
Step 3: L-Kynurenine => 3-Hydroxy-L-kynurenine. L-Kynurenine + Oxygen + NADPH + H+ <=> 3-Hydroxy-L-kynurenine + NADP+ + H2O (R01960, EC 1.14.13.9). Catalysed by kynurenine 3-monooxygenase: 117960945.
Step 4: 3-Hydroxy-L-kynurenine => 3-Hydroxyanthranilate. 3-Hydroxy-L-kynurenine + H2O <=> 3-Hydroxyanthranilate + L-Alanine (R02668, EC 3.7.1.3). Catalysed by kynureninase: kynu (117939495).
Step 5: 3-Hydroxyanthranilate => 2-Amino-3-carboxymuconate semialdehyde. 3-Hydroxyanthranilate + Oxygen <=> 2-Amino-3-carboxymuconate semialdehyde (R02665, EC 1.13.11.6). Catalysed by 3-hydroxyanthranilate 3,4-dioxygenase: haao (117960719).
Step 6: 2-Amino-3-carboxymuconate semialdehyde => 2-Aminomuconate semialdehyde. 2-Amino-3-carboxymuconate semialdehyde <=> 2-Aminomuconate semialdehyde + CO2 (R04323, EC 4.1.1.45). Catalysed by aminocarboxymuconate-semialdehyde decarboxylase: acmsd (117953541).
Step 7: 2-Aminomuconate semialdehyde => 2-Aminomuconate. 2-Aminomuconate semialdehyde + NAD+ + H2O <=> 2-Aminomuconate + H+ + NADH (R03889, EC 1.2.1.32). Catalysed by aminomuconate-semialdehyde dehydrogenase: aldh8a1 (117961663).

Reaction sequence 2
Step 1: L-Tryptophan => 5-Hydroxy-L-tryptophan. Tetrahydrobiopterin + L-Tryptophan + Oxygen <=> 5-Hydroxy-L-tryptophan + Dihydrobiopterin + H2O (R01814, EC 1.14.16.4). Catalysed by tryptophan 5-monooxygenase: 117947847, tph1a (117949802).
Step 2: 5-Hydroxy-L-tryptophan => Serotonin. 5-Hydroxy-L-tryptophan <=> Serotonin + CO2 (R02701, EC 4.1.1.28). Catalysed by aromatic-L-amino-acid/L-tryptophan decarboxylase: ddc (117946627), 117955333.
Step 3: Serotonin => N-Acetylserotonin. Acetyl-CoA + Serotonin <=> CoA + N-Acetylserotonin (R02911, EC 2.3.1.87). Catalysed by arylalkylamine N-acetyltransferase: 117957840, aanat2 (117958329), aanat1 (117960910).
Step 4: N-Acetylserotonin => Melatonin. S-Adenosyl-L-methionine + N-Acetylserotonin <=> S-Adenosyl-L-homocysteine + Melatonin (R03130, EC 2.1.1.4). Catalysed by acetylserotonin O-methyltransferase: asmt2 (117936141), asmt (117953240).

Further reactions
L-Tryptophan => Tryptamine. L-Tryptophan <=> Tryptamine + CO2 (R00685, EC 4.1.1.105, 4.1.1.28). Catalysed by aromatic-L-amino-acid/L-tryptophan decarboxylase: ddc, 117955333.
3-Hydroxyanthranilate => Cinnavalininate. 2 3-Hydroxyanthranilate + 4 Oxygen <=> Cinnavalininate + 2 Superoxide + 2 Hydrogen peroxide + 2 H+ (R02670, EC 1.11.1.6). Catalysed by catalase: cat (117949139).
Indole-3-acetaldehyde => Indole-3-acetate. Indole-3-acetaldehyde + NAD+ + H2O <=> Indole-3-acetate + NADH + H+ (R02678, EC 1.2.1.3). Catalysed by aldehyde dehydrogenase (NAD+): 117942112, 117946635, aldh3a2b (117955116), aldh16a1 (117957696); aldehyde dehydrogenase family 9 member A1: 117953527, aldh9a1b (117953994); aldehyde dehydrogenase family 7 member A1: aldh7a1 (117950645).
L-Tryptophan => Indolepyruvate. L-Tryptophan + H2O + Oxygen <=> Indolepyruvate + Ammonia + Hydrogen peroxide (R00677, EC 1.4.3.2). Catalysed by L-amino-acid oxidase: il4i1 (117942447), 117962121, 117962122.
L-Formylkynurenine => Formylanthranilate. L-Formylkynurenine + H2O <=> Formylanthranilate + L-Alanine (R03936, EC 3.7.1.3). Catalysed by kynureninase: kynu.
Formylanthranilate => Anthranilate. Formylanthranilate + H2O <=> Formate + Anthranilate (R00988, EC 3.5.1.9). Catalysed by arylformamidase: afmid.
L-Kynurenine => Anthranilate. L-Kynurenine + H2O <=> Anthranilate + L-Alanine (R00987, EC 3.7.1.3). Catalysed by kynureninase: kynu.
L-Kynurenine => 4-(2-Aminophenyl)-2,4-dioxobutanoate. L-Kynurenine + 2-Oxoglutarate <=> 4-(2-Aminophenyl)-2,4-dioxobutanoate + L-Glutamate (R01956, EC 2.6.1.7). Catalysed by kynurenine---oxoglutarate transaminase / cysteine-S-conjugate beta-lyase / glutamine---phenylpyruvate transaminase: 117950718, kyat1 (117959864); kynurenine/2-aminoadipate aminotransferase: aadat (117934578).
3-Hydroxy-L-kynurenine => 4-(2-Amino-3-hydroxyphenyl)-2,4-dioxobutanoate. 3-Hydroxy-L-kynurenine + 2-Oxoglutarate <=> 4-(2-Amino-3-hydroxyphenyl)-2,4-dioxobutanoate + L-Glutamate (R04171, EC 2.6.1.7). Catalysed by kynurenine---oxoglutarate transaminase / cysteine-S-conjugate beta-lyase / glutamine---phenylpyruvate transaminase: 117950718, kyat1; kynurenine/2-aminoadipate aminotransferase: aadat.
3-Hydroxykynurenamine => 4,8-Dihydroxyquinoline. 3-Hydroxykynurenamine + Oxygen <=> 4,8-Dihydroxyquinoline + Ammonia + Hydrogen peroxide (R04907, EC 1.4.3.4). Catalysed by monoamine oxidase: maoa (117953103), si:ch211-127i16.2 (117959473).
2-Oxoadipate => Glutaryl-CoA. 2-Oxoadipate + CoA + NAD+ <=> Glutaryl-CoA + CO2 + NADH + H+ (R01933, EC 1.2.1.-). Catalysed by dihydrolipoyl dehydrogenase: 117948986; 2-oxoglutarate dehydrogenase E2 component (dihydrolipoamide succinyltransferase): dlst (117935455), 117961637; 2-oxoadipate dehydrogenase E1 component: dhtkd1 (117949413).
Glutaryl-CoA => Crotonoyl-CoA. Glutaryl-CoA + Electron-transferring flavoprotein <=> Crotonoyl-CoA + Reduced electron-transferring flavoprotein + CO2 (R02488, EC 1.3.8.6). Catalysed by glutaryl-CoA dehydrogenase: gcdha (117957089), 117958113.
Crotonoyl-CoA => (S)-3-Hydroxybutanoyl-CoA. (S)-3-Hydroxybutanoyl-CoA <=> Crotonoyl-CoA + H2O (R03026, EC 4.2.1.17). Catalysed by enoyl-CoA hydratase: echs1 (117960247); enoyl-CoA hydratase / 3-hydroxyacyl-CoA dehydrogenase / 3,2-trans-enoyl-CoA isomerase: ehhadh (117953467); enoyl-CoA hydratase / long-chain 3-hydroxyacyl-CoA dehydrogenase: hadhab (117935938).
(S)-3-Hydroxybutanoyl-CoA => Acetoacetyl-CoA. (S)-3-Hydroxybutanoyl-CoA + NAD+ <=> Acetoacetyl-CoA + NADH + H+ (R01975, EC 1.1.1.35). Catalysed by 3-hydroxyacyl-CoA dehydrogenase: hadh (117957919); enoyl-CoA hydratase / 3-hydroxyacyl-CoA dehydrogenase / 3,2-trans-enoyl-CoA isomerase: ehhadh.
Acetoacetyl-CoA => Acetyl-CoA. 2 Acetyl-CoA <=> CoA + Acetoacetyl-CoA (R00238, EC 2.3.1.9). Catalysed by acetyl-CoA C-acetyltransferase: acat1 (117955248), acat2 (117961086).
5-Hydroxy-L-tryptophan => 5-Hydroxy-N-formylkynurenine. 5-Hydroxy-L-tryptophan + Oxygen <=> 5-Hydroxy-N-formylkynurenine (R02702, EC 1.13.11.52). Catalysed by indoleamine 2,3-dioxygenase: ido1, 117960787.
5-Hydroxy-N-formylkynurenine => 5-Hydroxykynurenine. 5-Hydroxy-N-formylkynurenine + H2O <=> 5-Hydroxykynurenine + Formate (R04911, EC 3.5.1.9). Catalysed by arylformamidase: afmid.
5-Hydroxykynurenine => 5-Hydroxykynurenamine. 5-Hydroxykynurenamine + CO2 <=> 5-Hydroxykynurenine (R04909, EC 4.1.1.28). Catalysed by aromatic-L-amino-acid/L-tryptophan decarboxylase: ddc, 117955333.
5-Hydroxykynurenamine => 4,6-Dihydroxyquinoline. 5-Hydroxykynurenamine + H2O + Oxygen <=> 4,6-Dihydroxyquinoline + Ammonia + Hydrogen peroxide + H2O (R04908, EC 1.4.3.4). Catalysed by monoamine oxidase: maoa, si:ch211-127i16.2.
Serotonin => 5-Hydroxyindoleacetaldehyde. Serotonin + H2O + Oxygen <=> 5-Hydroxyindoleacetaldehyde + Ammonia + Hydrogen peroxide (R02908, EC 1.4.3.4). Catalysed by monoamine oxidase: maoa, si:ch211-127i16.2.
5-Hydroxyindoleacetaldehyde => 5-Hydroxyindoleacetate. 5-Hydroxyindoleacetaldehyde + NAD+ + H2O <=> 5-Hydroxyindoleacetate + H+ + NADH (R04903, EC 1.2.1.3). Catalysed by aldehyde dehydrogenase (NAD+): 117942112, 117946635, aldh3a2b, aldh16a1; aldehyde dehydrogenase family 9 member A1: 117953527, aldh9a1b; aldehyde dehydrogenase family 7 member A1: aldh7a1.
5-Hydroxyindoleacetate => 5-Methoxyindoleacetate. S-Adenosyl-L-methionine + 5-Hydroxyindoleacetate <=> S-Adenosyl-L-homocysteine + 5-Methoxyindoleacetate (R04905, EC 2.1.1.4). Catalysed by acetylserotonin O-methyltransferase: asmt2, asmt.
5-Hydroxyindoleacetaldehyde => 5-Hydroxyindoleacetate. 5-Hydroxyindoleacetaldehyde + Oxygen + H2O <=> 5-Hydroxyindoleacetate + Hydrogen peroxide (R04904, EC 1.2.3.1). Catalysed by aldehyde oxidase: aox6 (117939455).
Serotonin => Formyl-5-hydroxykynurenamine. Serotonin + Oxygen <=> Formyl-5-hydroxykynurenamine (R02909, EC 1.13.11.52). Catalysed by indoleamine 2,3-dioxygenase: ido1, 117960787.
Melatonin => Formyl-N-acetyl-5-methoxykynurenamine. Melatonin + Oxygen <=> Formyl-N-acetyl-5-methoxykynurenamine (R03628, EC 1.13.11.52). Catalysed by indoleamine 2,3-dioxygenase: ido1, 117960787.
Melatonin => 6-Hydroxymelatonin. Melatonin + [Reduced NADPH---hemoprotein reductase] + Oxygen <=> 6-Hydroxymelatonin + [Oxidized NADPH---hemoprotein reductase] + H2O (R03629, EC 1.14.14.1). Catalysed by cytochrome P450 family 1 subfamily B1: cyp1b1 (117960939).
Tryptamine => Indole-3-acetaldehyde. Tryptamine + H2O + Oxygen <=> Indole-3-acetaldehyde + Ammonia + Hydrogen peroxide (R02173, EC 1.4.3.22, 1.4.3.4). Catalysed by monoamine oxidase: maoa, si:ch211-127i16.2; diamine oxidase: aoc1 (117937727).

Name of this pathway: Tryptophan metabolism - Etheostoma cragini (Arkansas darter)
KEGG pathway ecra00380
Class: Metabolism > Amino acid metabolism

Modules complete in this genome
Melatonin biosynthesis, animals, tryptophan => serotonin => melatonin (M00037)
Tryptophan metabolism, tryptophan => kynurenine => 2-aminomuconate (M00038)
NAD biosynthesis, tryptophan => quinolinate => NAD (M00912)
